# Ribosome - Aquibium oceanicum
KEGG pathway meso03010
Organism: Aquibium oceanicum (Prokaryotes > Bacteria > Alphaproteobacteria > Aquibium)
Projected from a reference pathway through KEGG orthologs, so not all of it need apply to this organism.
Only part of this genome's gene assignments is listed here.
Class: Genetic Information Processing > Translation

[Genes]
* BSQ44_07825: 16S ribosomal RNA [K01977]
* BSQ44_22830: 16S ribosomal RNA [K01977]
* BSQ44_07840: 23S ribosomal RNA [K01980]
* BSQ44_22815: 23S ribosomal RNA [K01980]
* rrf (BSQ44_07845): 5S ribosomal RNA [K01985]
* rrf (BSQ44_22810): 5S ribosomal RNA [K01985]
* BSQ44_16285: 50S ribosomal protein L1 [K02863]
* BSQ44_16280: 50S ribosomal protein L10 [K02864]
* BSQ44_16290: 50S ribosomal protein L11 [K02867]
* BSQ44_11035: 50S ribosomal protein L13 [K02871]
* BSQ44_16180: 50S ribosomal protein L14 [K02874]
* BSQ44_16140: 50S ribosomal protein L15 [K02876]
* BSQ44_16195: 50S ribosomal protein L16 [K02878]
* BSQ44_16110: 50S ribosomal protein L17 [K02879]
* BSQ44_16155: 50S ribosomal protein L18 [K02881]
* BSQ44_00870: 50S ribosomal protein L19 [K02884]
* BSQ44_16215: 50S ribosomal protein L2 [K02886]
* BSQ44_05345: 50S ribosomal protein L20 [K02887]
* BSQ44_01490: 50S ribosomal protein L21 [K02888]
* BSQ44_16205: 50S ribosomal protein L22 [K02890]
* BSQ44_16220: 50S ribosomal protein L23 [K02892]
* BSQ44_16175: 50S ribosomal protein L24 [K02895]
* BSQ44_18415: 50S ribosomal protein L25/general stress protein Ctc [K02897]
* BSQ44_01485: 50S ribosomal protein L27 [K02899]
* BSQ44_23240: 50S ribosomal protein L28 [K02902]
* BSQ44_16190: 50S ribosomal protein L29 [K02904]
* BSQ44_16230: 50S ribosomal protein L3 [K02906]
* BSQ44_16145: 50S ribosomal protein L30 [K02907]
* BSQ44_00145: 50S ribosomal protein L31 [K02909]
* BSQ44_25070: 50S ribosomal protein L32 [K02911]
* BSQ44_12390: 50S ribosomal protein L33 [K02913]
* BSQ44_04905: 50S ribosomal protein L34 [K02914]
* BSQ44_05350: 50S ribosomal protein L35 [K02916]
* BSQ44_01660: 50S ribosomal protein L36 [K02919]
* BSQ44_16225: 50S ribosomal protein L4 [K02926]
* BSQ44_16170: 50S ribosomal protein L5 [K02931]
* BSQ44_16160: 50S ribosomal protein L6 [K02933]
* BSQ44_16275: 50S ribosomal protein L7/L12 [K02935]
* BSQ44_10615: 50S ribosomal protein L9 [K02939]
* BSQ44_05690: 30S ribosomal protein S1 [K02945]
* BSQ44_16235: 30S ribosomal protein S10 [K02946]
* BSQ44_16120: 30S ribosomal protein S11 [K02948]
* BSQ44_16255: 30S ribosomal protein S12 [K02950]
* BSQ44_16125: 30S ribosomal protein S13 [K02952]
* BSQ44_03040: 30S ribosomal protein S15 [K02956]
* BSQ44_00475: 30S ribosomal protein S16 [K02959]
* BSQ44_16185: 30S ribosomal protein S17 [K02961]
* BSQ44_10620: 30S ribosomal protein S18 [K02963]
* BSQ44_16210: 30S ribosomal protein S19 [K02965]
* BSQ44_14780: 30S ribosomal protein S2 [K02967]
* BSQ44_03155: 30S ribosomal protein S20 [K02968]
* BSQ44_02210: 30S ribosomal protein S21 [K02970]
* BSQ44_22295: 30S ribosomal protein S21 [K02970]
* BSQ44_16200: 30S ribosomal protein S3 [K02982]
* BSQ44_17280: 30S ribosomal protein S4 [K02986]
* BSQ44_16150: 30S ribosomal protein S5 [K02988]
* BSQ44_10625: 30S ribosomal protein S6 [K02990]
* BSQ44_16250: 30S ribosomal protein S7 [K02992]
* BSQ44_11030: 30S ribosomal protein S9 [K02996]
